Menaquinone biosynthesis in Thermosediminibacter oceani DSM 16646

Class: Quinol/quinone metabolism. Proteins placed by automatic annotation (unreviewed entries).

Other members. Genes: Toce_1551 (D9RY71), Toce_1728 (D9RYN9)
